# biotinidase deficiency pathway

Organism: Chlorocebus sabaeus
Source: Rat Genome Database Pathway Ontology annotations
Evidence codes: ISO sequence orthology

A late onset form of multiple carboxylase deficiency due to defects in the biotin recycling biotinidase enzyme.

Genes annotated directly (3):
- BTD (biotinidase): ISO from SMPDB
- HLCS (holocarboxylase synthetase): ISO from SMPDB
- SPCS1 (signal peptidase complex subunit 1): ISO from SMPDB

Identifier: PW:0002254
Parent terms: is a multiple carboxylase deficiency pathway
